Lipid metabolism > lipid degradation > sphingolipid degradation
Olea europaea, MapMan bin assignment (PLAZA 5.0)

Identifier: 5.7.5
Parent bin: Lipid metabolism > lipid degradation
Child terms with annotated genes: Lipid metabolism > lipid degradation > sphingolipid degradation > glucosylceramidase (GCD) (1); Lipid metabolism > lipid degradation > sphingolipid degradation > ceramidase activities (15); Lipid metabolism > lipid degradation > sphingolipid degradation > sphingosine kinase (1)

Lipid metabolism > lipid degradation > sphingolipid degradation > glucosylceramidase (GCD) (1):
- Oeu001466.1

Lipid metabolism > lipid degradation > sphingolipid degradation > ceramidase activities (15):
- Oeu002911.1
- Oeu005278.1
- Oeu006185.1
- Oeu009385.2
- Oeu025021.1
- Oeu029448.1
- Oeu031269.1
- Oeu034152.1
- Oeu040134.1
- Oeu046329.1
- Oeu049042.2
- Oeu049280.1
- Oeu052368.1
- Oeu052370.1
- Oeu055766.1

Lipid metabolism > lipid degradation > sphingolipid degradation > sphingosine kinase (1):
Oeu053937.2
